Organism: Actinomadura craniellae. Proteins placed by automatic annotation (unreviewed entries).

Sub-pathway: (S)-malate from isocitrate
Step 2 of 2: malate synthase (EC 2.3.3.9). Genes: DPM19_27220 (A0A365GYX8)
  glyoxylate + acetyl-CoA + H2O = (S)-malate + CoA + H(+) [RHEA:18181]

Pathway: glyoxylate cycle (carbohydrate metabolism) in Actinomadura craniellae.
